Purine metabolism - Microcystis panniformis
KEGG pathway mpk00230
Organism: Microcystis panniformis (Prokaryotes > Bacteria > Cyanobacteriota > Microcystis)
The steps and any description are KEGG's general ones. This genome's genes are matched to them by orthology.
Class: Metabolism > Nucleotide metabolism

## Guanine ribonucleotide biosynthesis, IMP => GDP,GTP (module M00050, complete in this genome)
1) IMP => Xanthosine 5'-phosphate. IMP + NAD+ + H2O <=> Xanthosine 5'-phosphate + NADH + H+ (R01130, EC 1.1.1.205). Catalysed by IMP dehydrogenase: VL20_455.
2) Xanthosine 5'-phosphate => GMP. ATP + Xanthosine 5'-phosphate + Ammonia <=> AMP + Diphosphate + GMP (R01230, EC 6.3.5.2). Catalysed by GMP synthase (glutamine-hydrolysing): VL20_3049. Alternatively: ATP + Xanthosine 5'-phosphate + L-Glutamine + H2O <=> AMP + Diphosphate + GMP + L-Glutamate (R01231, EC 6.3.5.2). Catalysed by GMP synthase (glutamine-hydrolysing): VL20_3049.
3) GMP <=> GDP. ATP + GMP <=> ADP + GDP (R00332, EC 2.7.4.8). Catalysed by guanylate kinase: VL20_3314.
4) GDP <=> GTP. ATP + GDP <=> ADP + GTP (R00330, EC 2.7.4.6). Catalysed by nucleoside-diphosphate kinase: VL20_245.

## Adenine ribonucleotide biosynthesis, IMP => ADP,ATP (module M00049, complete in this genome)
1) IMP => N6-(1,2-Dicarboxyethyl)-AMP. GTP + IMP + L-Aspartate <=> GDP + Orthophosphate + N6-(1,2-Dicarboxyethyl)-AMP (R01135, EC 6.3.4.4). Catalysed by adenylosuccinate synthase: VL20_4507.
2) N6-(1,2-Dicarboxyethyl)-AMP => AMP. N6-(1,2-Dicarboxyethyl)-AMP <=> Fumarate + AMP (R01083, EC 4.3.2.2). Catalysed by adenylosuccinate lyase: VL20_5312.
3) AMP <=> ADP. ATP + AMP <=> 2 ADP (R00127, EC 2.7.4.3). Catalysed by adenylate kinase: VL20_981.
4) ADP <=> ATP. ATP + NDP <=> ADP + Nucleoside triphosphate (R00331, EC 2.7.4.6). Catalysed by nucleoside-diphosphate kinase: VL20_245.

## De novo purine biosynthesis, PRPP + glutamine => IMP (module M00048, partly present)
1) 5-Phospho-alpha-D-ribose 1-diphosphate + L-Glutamine => 5-Phosphoribosylamine. Reaction R01072. No gene is listed for this step.
2) 5-Phosphoribosylamine => 5'-Phosphoribosylglycinamide. ATP + 5-Phosphoribosylamine + Glycine <=> ADP + Orthophosphate + 5'-Phosphoribosylglycinamide (R04144, EC 6.3.4.13). Catalysed by phosphoribosylamine---glycine ligase: VL20_3888.
3) 5'-Phosphoribosylglycinamide => 5'-Phosphoribosyl-N-formylglycinamide. 10-Formyltetrahydrofolate + 5'-Phosphoribosylglycinamide <=> Tetrahydrofolate + 5'-Phosphoribosyl-N-formylglycinamide (R04325, EC 2.1.2.2). Catalysed by phosphoribosylglycinamide formyltransferase 1: VL20_2152.
4) 5'-Phosphoribosyl-N-formylglycinamide => 2-(Formamido)-N1-(5'-phosphoribosyl)acetamidine. ATP + 5'-Phosphoribosyl-N-formylglycinamide + L-Glutamine + H2O <=> ADP + Orthophosphate + 2-(Formamido)-N1-(5'-phosphoribosyl)acetamidine + L-Glutamate (R04463, EC 6.3.5.3). Catalysed by phosphoribosylformylglycinamidine synthase subunit PurS: VL20_947; phosphoribosylformylglycinamidine synthase subunit PurQ / glutaminase: VL20_946; phosphoribosylformylglycinamidine synthase subunit PurL: VL20_4682.
5) 2-(Formamido)-N1-(5'-phosphoribosyl)acetamidine => Aminoimidazole ribotide. ATP + 2-(Formamido)-N1-(5'-phosphoribosyl)acetamidine <=> ADP + Orthophosphate + Aminoimidazole ribotide (R04208, EC 6.3.3.1). Catalysed by phosphoribosylformylglycinamidine cyclo-ligase: VL20_2545.
6) Aminoimidazole ribotide => 5-Carboxyamino-1-(5-phospho-D-ribosyl)imidazole. ATP + Aminoimidazole ribotide + HCO3- <=> ADP + Orthophosphate + 5-Carboxyamino-1-(5-phospho-D-ribosyl)imidazole (R07404, EC 6.3.4.18). Catalysed by 5-(carboxyamino)imidazole ribonucleotide synthase: VL20_6314.
7) 5-Carboxyamino-1-(5-phospho-D-ribosyl)imidazole <=> 1-(5-Phospho-D-ribosyl)-5-amino-4-imidazolecarboxylate (R07405, EC 5.4.99.18). Catalysed by 5-(carboxyamino)imidazole ribonucleotide mutase: VL20_2038.
8) 1-(5-Phospho-D-ribosyl)-5-amino-4-imidazolecarboxylate <=> 1-(5'-Phosphoribosyl)-5-amino-4-(N-succinocarboxamide)-imidazole. ATP + 1-(5-Phospho-D-ribosyl)-5-amino-4-imidazolecarboxylate + L-Aspartate <=> ADP + Orthophosphate + 1-(5'-Phosphoribosyl)-5-amino-4-(N-succinocarboxamide)-imidazole (R04591, EC 6.3.2.6). Catalysed by phosphoribosylaminoimidazole-succinocarboxamide synthase: VL20_4199.
9) 1-(5'-Phosphoribosyl)-5-amino-4-(N-succinocarboxamide)-imidazole <=> 1-(5'-Phosphoribosyl)-5-amino-4-imidazolecarboxamide. 1-(5'-Phosphoribosyl)-5-amino-4-(N-succinocarboxamide)-imidazole <=> Fumarate + 1-(5'-Phosphoribosyl)-5-amino-4-imidazolecarboxamide (R04559, EC 4.3.2.2). Catalysed by adenylosuccinate lyase: VL20_5312.
10) 1-(5'-Phosphoribosyl)-5-amino-4-imidazolecarboxamide => 1-(5'-Phosphoribosyl)-5-formamido-4-imidazolecarboxamide. 10-Formyltetrahydrofolate + 1-(5'-Phosphoribosyl)-5-amino-4-imidazolecarboxamide <=> Tetrahydrofolate + 1-(5'-Phosphoribosyl)-5-formamido-4-imidazolecarboxamide (R04560, EC 2.1.2.3). Catalysed by phosphoribosylaminoimidazolecarboxamide formyltransferase / IMP cyclohydrolase: VL20_2126.
11) 1-(5'-Phosphoribosyl)-5-formamido-4-imidazolecarboxamide <=> IMP. IMP + H2O <=> 1-(5'-Phosphoribosyl)-5-formamido-4-imidazolecarboxamide (R01127, EC 3.5.4.10). Catalysed by phosphoribosylaminoimidazolecarboxamide formyltransferase / IMP cyclohydrolase: VL20_2126.

## Deoxyribonucleotide biosynthesis, ADP/GDP/CDP/UDP => dATP/dGTP/dCTP/dUTP (module M00053, partly present)
1) ADP => dADP. dADP + Thioredoxin disulfide + H2O <=> Thioredoxin + ADP (R02017, EC 1.17.4.1). Catalysed by ribonucleoside-diphosphate reductase alpha chain: VL20_2641.
2) dADP <=> dATP. ATP + dADP <=> ADP + dATP (R01137, EC 2.7.4.6). Catalysed by nucleoside-diphosphate kinase: VL20_245.
3) New starting compound: GDP => dGDP. dGDP + Thioredoxin disulfide + H2O <=> GDP + Thioredoxin (R02019, EC 1.17.4.1). Catalysed by ribonucleoside-diphosphate reductase alpha chain: VL20_2641.
4) dGDP <=> dGTP. ATP + dGDP <=> ADP + dGTP (R01857, EC 2.7.4.6). Catalysed by nucleoside-diphosphate kinase: VL20_245.
5) New starting compound: CDP => dCDP. dCDP + Thioredoxin disulfide + H2O <=> Thioredoxin + CDP (R02024, EC 1.17.4.1). Catalysed by ribonucleoside-diphosphate reductase alpha chain: VL20_2641.
6) dCDP => dCTP. ATP + dCDP <=> ADP + dCTP (R02326, EC 2.7.4.6). Catalysed by nucleoside-diphosphate kinase: VL20_245.
7) New starting compound: UDP => dUDP. dUDP + Thioredoxin disulfide + H2O <=> Thioredoxin + UDP (R02018, EC 1.17.4.1). Catalysed by ribonucleoside-diphosphate reductase alpha chain: VL20_2641.
8) dUDP => dUTP. ATP + dUDP <=> ADP + dUTP (R02331, EC 2.7.4.6). Catalysed by nucleoside-diphosphate kinase: VL20_245.

## Adenine ribonucleotide degradation, AMP => Urate (module M00958, partly present)
1) AMP => IMP. Reaction R00181. No gene is listed for this step.
2) IMP => Inosine. IMP + H2O <=> Inosine + Orthophosphate (R01126, EC 3.1.3.5). Catalysed by 5'/3'-nucleotidase: VL20_5858; 5'-nucleotidase / UDP-sugar diphosphatase: VL20_2352.
3) From the substrate of step 1: AMP => Adenosine. AMP + H2O <=> Adenosine + Orthophosphate (R00183, EC 3.1.3.5). Catalysed by 5'/3'-nucleotidase: VL20_5858; 5'-nucleotidase / UDP-sugar diphosphatase: VL20_2352.
4) Adenosine => Inosine. Adenosine + H2O <=> Inosine + Ammonia (R01560, EC 3.5.4.4). Catalysed by adenosine deaminase: VL20_5838; purine-nucleoside/S-methyl-5'-thioadenosine phosphorylase / adenosine deaminase: VL20_1549.
5) Inosine <=> Hypoxanthine. Inosine + Orthophosphate <=> Hypoxanthine + alpha-D-Ribose 1-phosphate (R01863, EC 2.4.2.1). Catalysed by purine-nucleoside/S-methyl-5'-thioadenosine phosphorylase / adenosine deaminase: VL20_1549.
6) Hypoxanthine => Xanthine. Reaction R01768 or R01769. No gene is listed for this step.
7) Xanthine => Urate. Reaction R02103 or R02107. No gene is listed for this step.

## Guanine ribonucleotide degradation, GMP => Urate (module M00959, partly present)
1) GMP => Guanosine. GMP + H2O <=> Guanosine + Orthophosphate (R01227, EC 3.1.3.5). Catalysed by 5'/3'-nucleotidase: VL20_5858; 5'-nucleotidase / UDP-sugar diphosphatase: VL20_2352.
2) Guanosine <=> Guanine. Guanosine + Orthophosphate <=> Guanine + alpha-D-Ribose 1-phosphate (R02147, EC 2.4.2.1). Catalysed by purine-nucleoside/S-methyl-5'-thioadenosine phosphorylase / adenosine deaminase: VL20_1549.
3) Guanine => Xanthine. Reaction R01676. No gene is listed for this step.
4) Xanthine => Urate. Reaction R02103 or R02107. No gene is listed for this step.

## Further reactions
* D-Ribose 5-phosphate => 5-Phospho-alpha-D-ribose 1-diphosphate. ATP + D-Ribose 5-phosphate <=> AMP + 5-Phospho-alpha-D-ribose 1-diphosphate (R01049, EC 2.7.6.1). Catalysed by ribose-phosphate pyrophosphokinase: VL20_3945.
* 1-(5'-Phosphoribosyl)-5-amino-4-imidazolecarboxamide <=> 5-Amino-4-imidazolecarboxyamide. 1-(5'-Phosphoribosyl)-5-amino-4-imidazolecarboxamide + Diphosphate <=> 5-Amino-4-imidazolecarboxyamide + 5-Phospho-alpha-D-ribose 1-diphosphate (R04378, EC 2.4.2.7). Catalysed by adenine phosphoribosyltransferase: VL20_3774.
* dAMP <=> dADP. ATP + dAMP <=> ADP + dADP (R01547, EC 2.7.4.3). Catalysed by adenylate kinase: VL20_981.
* dAMP <=> Deoxyadenosine. dAMP + H2O <=> Deoxyadenosine + Orthophosphate (R02088, EC 3.1.3.5). Catalysed by 5'/3'-nucleotidase: VL20_5858; 5'-nucleotidase / UDP-sugar diphosphatase: VL20_2352.
* Deoxyadenosine => Deoxyinosine. Deoxyadenosine + H2O <=> Deoxyinosine + Ammonia (R02556, EC 3.5.4.4). Catalysed by adenosine deaminase: VL20_5838.
* AMP <=> Adenine. AMP + Diphosphate <=> Adenine + 5-Phospho-alpha-D-ribose 1-diphosphate (R00190, EC 2.4.2.7). Catalysed by adenine phosphoribosyltransferase: VL20_3774.
* Adenosine <=> Adenine. Adenosine + Orthophosphate <=> Adenine + alpha-D-Ribose 1-phosphate (R01561, EC 2.4.2.1). Catalysed by purine-nucleoside/S-methyl-5'-thioadenosine phosphorylase / adenosine deaminase: VL20_1549.
* Xanthosine 5'-phosphate => Xanthosine. Xanthosine 5'-phosphate + H2O <=> Xanthosine + Orthophosphate (R02719, EC 3.1.3.5). Catalysed by 5'/3'-nucleotidase: VL20_5858; 5'-nucleotidase / UDP-sugar diphosphatase: VL20_2352.
* Urea => HCO3- + Ammonia. Urea + 2 H2O <=> HCO3- + 2 Ammonia (R13420, EC 3.5.1.5). Catalysed by urease subunit alpha: VL20_2279; urease subunit beta: VL20_6070; urease subunit gamma: VL20_6069.
* ATP => 3',5'-Cyclic AMP. ATP <=> 3',5'-Cyclic AMP + Diphosphate (R00089, EC 4.6.1.1). Catalysed by adenylate cyclase: VL20_2605, VL20_3903.
* dGTP => dGMP. dGTP + H2O <=> dGMP + Diphosphate (R01855, EC 3.6.1.-). Catalysed by XTP/dITP diphosphohydrolase: VL20_230.
* dGMP <=> Deoxyguanosine. dGMP + H2O <=> Deoxyguanosine + Orthophosphate (R01968, EC 3.1.3.5). Catalysed by 5'/3'-nucleotidase: VL20_5858; 5'-nucleotidase / UDP-sugar diphosphatase: VL20_2352.
* dGMP <=> dGDP. ATP + dGMP <=> ADP + dGDP (R02090, EC 2.7.4.8). Catalysed by guanylate kinase: VL20_3314.
* N6-Succino-2-amino-2'-deoxyadenylate => dZMP. N6-Succino-2-amino-2'-deoxyadenylate <=> dZMP + Fumarate (R12851, EC 4.3.2.2). Catalysed by adenylosuccinate lyase: VL20_5312.
* dZMP => dZDP. dZMP + ATP <=> dZDP + ADP (R12852, EC 2.7.4.8). Catalysed by guanylate kinase: VL20_3314.
* dZDP => dZTP. dZDP + ATP <=> dZTP + ADP (R12853, EC 2.7.4.6). Catalysed by nucleoside-diphosphate kinase: VL20_245.
* GTP => Guanosine 3'-diphosphate 5'-triphosphate. ATP + GTP <=> AMP + Guanosine 3'-diphosphate 5'-triphosphate (R00429, EC 2.7.6.5). Catalysed by GTP diphosphokinase / guanosine-3',5'-bis(diphosphate) 3'-diphosphatase: VL20_1515.
* Guanosine 3'-diphosphate 5'-triphosphate <=> Guanosine 3',5'-bis(diphosphate). Guanosine 3'-diphosphate 5'-triphosphate + H2O <=> Guanosine 3',5'-bis(diphosphate) + Orthophosphate (R03409, EC 3.6.1.11, 3.6.1.40). Catalysed by exopolyphosphatase / guanosine-5'-triphosphate,3'-diphosphate pyrophosphatase: VL20_1462.
* Guanosine 3',5'-bis(diphosphate) <=> GDP. Guanosine 3',5'-bis(diphosphate) + H2O <=> GDP + Diphosphate (R00336, EC 3.1.7.2). Catalysed by GTP diphosphokinase / guanosine-3',5'-bis(diphosphate) 3'-diphosphatase: VL20_1515.
* GTP => 3',5'-Cyclic GMP. GTP <=> 3',5'-Cyclic GMP + Diphosphate (R00434, EC 4.6.1.1). Catalysed by adenylate cyclase: VL20_2605, VL20_3903.
* IDP <=> ITP. ATP + IDP <=> ADP + ITP (R00722, EC 2.7.4.6). Catalysed by nucleoside-diphosphate kinase: VL20_245.
* ITP => IMP. ITP + H2O <=> IMP + Diphosphate (R00720, EC 3.6.1.66). Catalysed by XTP/dITP diphosphohydrolase: VL20_230.
* ADP-ribose => D-Ribose 5-phosphate. ADP-ribose + H2O <=> AMP + D-Ribose 5-phosphate (R01054, EC 3.6.1.13, 3.6.1.-). Catalysed by ADP-ribose diphosphatase: VL20_1494, VL20_4115.
* alpha-D-Ribose 1-phosphate <=> D-Ribose 5-phosphate (R01057, EC 5.4.2.2). Catalysed by phosphoglucomutase: VL20_1602.
* XTP => Xanthosine 5'-phosphate. XTP + H2O <=> Xanthosine 5'-phosphate + Diphosphate (R02720, EC 3.6.1.66). Catalysed by XTP/dITP diphosphohydrolase: VL20_230.
* dIDP <=> dITP. ATP + dIDP <=> ADP + dITP (R03530, EC 2.7.4.6). Catalysed by nucleoside-diphosphate kinase: VL20_245.
* dITP => 2'-Deoxyinosine 5'-phosphate. dITP + H2O <=> 2'-Deoxyinosine 5'-phosphate + Diphosphate (R03531, EC 3.6.1.66). Catalysed by XTP/dITP diphosphohydrolase: VL20_230.
* 3'-AMP => Adenosine. 3'-AMP + H2O <=> Adenosine + Orthophosphate (R01562, EC 3.1.3.6). Catalysed by 5'/3'-nucleotidase: VL20_5858.
* Guanosine 3'-phosphate => Guanosine. Guanosine 3'-phosphate + H2O <=> Guanosine + Orthophosphate (R02148, EC 3.1.3.6). Catalysed by 5'/3'-nucleotidase: VL20_5858.
* Sulfate => Adenylyl sulfate. ATP + Sulfate <=> Diphosphate + Adenylyl sulfate (R00529, EC 2.7.7.4). Catalysed by sulfate adenylyltransferase: VL20_3081.
* Adenylyl sulfate => 3'-Phosphoadenylyl sulfate. ATP + Adenylyl sulfate <=> ADP + 3'-Phosphoadenylyl sulfate (R00509, EC 2.7.1.25). Catalysed by adenylylsulfate kinase: VL20_4203.

## Modules complete in this genome
* Adenine ribonucleotide biosynthesis, IMP => ADP,ATP (M00049)
* Guanine ribonucleotide biosynthesis, IMP => GDP,GTP (M00050)
* PRPP biosynthesis, ribose-5P => PRPP (M00005)
